Organism: Elaeis guineensis
Source: MapMan bin assignment (PLAZA 5.0)

Citrate synthase (2):
p5.00_sc00020_p0153, p5.00_sc00096_p0022

Aconitase (3):
p5.00_sc00038_p0066, p5.00_sc00048_p0056, p5.00_sc00129_p0013

Isocitrate dehydrogenase heterodimer (5):
p5.00_sc00004_p0153 p5.00_sc00012_p0210 p5.00_sc00045_p0124 p5.00_sc00130_p0047 p5.00_sc00371_p0003

2-oxoglutarate dehydrogenase complex (8):
p5.00_sc00162_p0007, p5.00_sc00099_p0090, p5.00_sc00069_p0122, p5.00_sc00003_p0078, p5.00_sc00010_p0025, p5.00_sc00025_p0177, p5.00_sc00057_p0040, p5.00_sc00744_p0001

Succinyl-CoA ligase heterodimer (4):
p5.00_sc00027_p0147 p5.00_sc00083_p0104 p5.00_sc00071_p0069 p5.00_sc00136_p0049

Succinate dehydrogenase complex (16):
p5.00_sc00060_p0015, p5.00_sc00038_p0112, p5.00_sc00030_p0111, p5.00_sc00050_p0046, p5.00_sc00057_p0099, p5.00_sc00034_p0176, p5.00_sc00272_p0020, p5.00_sc00005_p0105, p5.00_sc00030_p0110, p5.00_sc00020_p0010, p5.00_sc00009_p0227, p5.00_sc00029_p0020, p5.00_sc00006_p0030, p5.00_sc00182_p0005, p5.00_sc00168_p0028, p5.00_sc00014_p0029

Fumarase (1):
p5.00_sc00070_p0051

Mitochondrial NAD-dependent malate dehydrogenase (1):
p5.00_sc00001_p0263

Mitochondrial NAD-dependent malic enzyme (1):
p5.00_sc00002_p0127

MapMan bin: Cellular respiration > tricarboxylic acid cycle
Identifier: 2.3
Parent bin: Cellular respiration
Child terms with annotated genes: Cellular respiration > tricarboxylic acid cycle > citrate synthase (2); Cellular respiration > tricarboxylic acid cycle > aconitase (3); Cellular respiration > tricarboxylic acid cycle > isocitrate dehydrogenase heterodimer (5); Cellular respiration > tricarboxylic acid cycle > 2-oxoglutarate dehydrogenase complex (8); Cellular respiration > tricarboxylic acid cycle > succinyl-CoA ligase heterodimer (4); Cellular respiration > tricarboxylic acid cycle > succinate dehydrogenase complex (16); Cellular respiration > tricarboxylic acid cycle > fumarase (1); Cellular respiration > tricarboxylic acid cycle > mitochondrial NAD-dependent malate dehydrogenase (1); Cellular respiration > tricarboxylic acid cycle > mitochondrial NAD-dependent malic enzyme (1)
